Organism: Algoriphagus sanaruensis. Proteins placed by automatic annotation (unreviewed entries).

Sub-pathway: dimethylallyl diphosphate from (2E)-4-hydroxy-3-methylbutenyl diphosphate
Step 1 of 1: 4-hydroxy-3-methylbut-2-enyl diphosphate reductase (EC 1.17.7.4). Genes: ispH (AO498_00715, A0A142EID8), ispH (AO498_03140, A0A142EJS2)
  isopentenyl diphosphate + 2 oxidized [2Fe-2S]-[ferredoxin] + H2O = (2E)-4-hydroxy-3-methylbut-2-enyl diphosphate + 2 reduced [2Fe-2S]-[ferredoxin] + 2 H(+) [RHEA:24488]
  dimethylallyl diphosphate + 2 oxidized [2Fe-2S]-[ferredoxin] + H2O = (2E)-4-hydroxy-3-methylbut-2-enyl diphosphate + 2 reduced [2Fe-2S]-[ferredoxin] + 2 H(+) [RHEA:24825]

Pathway: dimethylallyl diphosphate biosynthesis (isoprenoid biosynthesis) in Algoriphagus sanaruensis.
